MapMan bin: Multi-process regulation > calcium-dependent signalling > SnRK2-interacting calcium sensor activities
Species: Citrus clementina
Database: MapMan bin assignment (PLAZA 5.0)
Identifier: 27.7.3
Parent bin: Multi-process regulation > calcium-dependent signalling
Child terms with annotated genes: Multi-process regulation > calcium-dependent signalling > SnRK2-interacting calcium sensor activities > SCS-clade calcium sensor (2); Multi-process regulation > calcium-dependent signalling > SnRK2-interacting calcium sensor activities > SCSsister-clade calcium sensor (1); Multi-process regulation > calcium-dependent signalling > SnRK2-interacting calcium sensor activities > SRC1-clade calcium sensor (4); Multi-process regulation > calcium-dependent signalling > SnRK2-interacting calcium sensor activities > SRC2-clade calcium sensor (5)

Multi-process regulation > calcium-dependent signalling > SnRK2-interacting calcium sensor activities > SCS-clade calcium sensor (2):
- Ciclev10030375m.g
- LOC18035511 (uncharacterized LOC18035511)

Multi-process regulation > calcium-dependent signalling > SnRK2-interacting calcium sensor activities > SCSsister-clade calcium sensor (1):
LOC18040380

Multi-process regulation > calcium-dependent signalling > SnRK2-interacting calcium sensor activities > SRC1-clade calcium sensor (4):
- LOC18045093 (uncharacterized LOC18045093)
- LOC18051355 (uncharacterized LOC18051355)
- LOC18051356 (uncharacterized LOC18051356)
- LOC18051357 (uncharacterized LOC18051357)

Multi-process regulation > calcium-dependent signalling > SnRK2-interacting calcium sensor activities > SRC2-clade calcium sensor (5):
- LOC18041809 (uncharacterized LOC18041809)
- LOC18045093 (uncharacterized LOC18045093)
- LOC18051355 (uncharacterized LOC18051355)
- LOC18051356 (uncharacterized LOC18051356)
- LOC18051357 (uncharacterized LOC18051357)
